Malonyl-CoA biosynthesis in Mucilaginibacter celer

Class: Lipid metabolism. Proteins placed by automatic annotation (unreviewed entries).

Sub-pathway: malonyl-CoA from acetyl-CoA
Step 1 of 1: biotin carboxylase (EC 6.3.4.14). Genes: accC (HYN43_025700, A0A494VS84)
  N(6)-biotinyl-L-lysyl-[protein] + hydrogencarbonate + ATP = N(6)-carboxybiotinyl-L-lysyl-[protein] + ADP + phosphate + H(+) [RHEA:13501]
Step 1 of 1: acetyl-CoA carboxytransferase (EC 2.1.3.15). Genes: accA (HYN43_019395, A0A494VV35), accD (HYN43_010880, A0A494VXP8)
  N(6)-carboxybiotinyl-L-lysyl-[protein] + acetyl-CoA = N(6)-biotinyl-L-lysyl-[protein] + malonyl-CoA [RHEA:54728]

Not placed at a step:
Other members. Genes: accC (HYN43_006915, A0A494VUF0)
